A KEGG organism pathway
Organism: Bradyrhizobium ottawaense (Prokaryotes > Bacteria > Alphaproteobacteria > Bradyrhizobium)
Genes are placed on KEGG's reference pathway by orthology. The organism may not use every step.

## Reactions
- L-Tyrosine <=> 3-(4-Hydroxyphenyl)pyruvate. L-Tyrosine + 2-Oxoglutarate <=> 3-(4-Hydroxyphenyl)pyruvate + L-Glutamate (R00734, EC 2.6.1.1, 2.6.1.9). Catalysed by aspartate aminotransferase: CIT37_03915, CIT37_18140, CIT37_35635; histidinol-phosphate aminotransferase: hisC (CIT37_16590).
- Prephenate => 3-(4-Hydroxyphenyl)pyruvate. Prephenate + NAD+ <=> 3-(4-Hydroxyphenyl)pyruvate + CO2 + NADH + H+ (R01728, EC 1.3.1.12). Catalysed by cyclohexadieny/prephenate dehydrogenase: CIT37_16585.

## Compounds on the reference map, across all species
L-Tyrosine; L-Proline; Prephenate; 3-(4-Hydroxyphenyl)pyruvate; Coumermycin A1; Novobiocin; Clorobiocin; 3-Dimethylallyl-4-hydroxyphenylpyruvate; 3-Dimethylallyl-4-hydroxymandelic acid; 3-Dimethylallyl-4-hydroxybenzoate; 3-Dimethylallyl-4-hydroxybenzaldehyde; 3-Dimethylallyl-beta-hydroxy-L-tyrosyl-[pcp]; L-Tyrosyl-[pcp]; beta-Hydroxy-L-tyrosyl-[pcp]; beta-Keto-L-tyrosyl-[pcp]; 2-Hydroxy-beta-keto-L-tyrosyl-[pcp]; 3-Amino-4,7-dihydroxycoumarin; 3-Amino-4,7-dihydroxy-8-chlorocoumarin; L-Prolyl-[pcp]; Chlorobiocic acid; Novclobiocin 105; Novclobiocin 104; Novobiocic acid; Demethyldecarbamoylnovobiocin; Decarbamoylnovobiocin; 3-Methylpyrrole-2,4-dicarboxylic acid; Coumermic acid; Coumermycin D; dTDP-5-dimethyl-L-lyxose; Pyrrole-2-carbonyl-[pcp]; 8-Demethylnovobiocic acid; 5-[[(4,7-Dihydroxy-2-oxo-2H-1-benzopyran-3-yl)amino]carbonyl]-4-methyl-1H-pyrrole-3-carboxylate

The pathway described above: Novobiocin biosynthesis - Bradyrhizobium ottawaense
KEGG pathway bot00401
Class: Metabolism > Biosynthesis of other secondary metabolites

## Drugs
- Coumermycin (USAN)

## Related pathways
- Arginine and proline metabolism; Phenylalanine, tyrosine and tryptophan biosynthesis; Polyketide sugar unit biosynthesis
